Organism: Allium sativum
Source: MapMan bin assignment (PLAZA 5.0)

Proteolytic component ClpP2 (1):
Asa4G00599

Chaperone component ClpX (7):
Asa0G02295, Asa0G02296, Asa4G01486, Asa5G05316, Asa7G00707, Asa7G00728, Asa8G04918

MapMan bin: Protein homeostasis > proteolysis > serine-type peptidase activities > mitochondrion Clp-type protease complex
Identifier: 19.4.2.8
Parent bin: Protein homeostasis > proteolysis > serine-type peptidase activities
Child terms with annotated genes: Protein homeostasis > proteolysis > serine-type peptidase activities > mitochondrion Clp-type protease complex > proteolytic component ClpP2 (1); Protein homeostasis > proteolysis > serine-type peptidase activities > mitochondrion Clp-type protease complex > chaperone component ClpX (7)
